Organism: Bacillus benzoevorans. Proteins placed by automatic annotation (unreviewed entries).

Member: pyridoxal 5'-phosphate synthase (glutamine hydrolyzing) (EC 4.3.3.6). Genes: pdxS (HNR53_003656, A0A7X0HU87)
  aldehydo-D-ribose 5-phosphate + D-glyceraldehyde 3-phosphate + L-glutamine = pyridoxal 5'-phosphate + L-glutamate + phosphate + 3 H2O + H(+) [RHEA:31507]
Member: pyridoxal 5'-phosphate synthase (glutamine hydrolyzing) (EC 4.3.3.6); glutaminase (EC 3.5.1.2). Genes: pdxT (HNR53_003655, A0A7X0HUC0)
  aldehydo-D-ribose 5-phosphate + D-glyceraldehyde 3-phosphate + L-glutamine = pyridoxal 5'-phosphate + L-glutamate + phosphate + 3 H2O + H(+) [RHEA:31507]
  L-glutamine + H2O = L-glutamate + NH4(+) [RHEA:15889]

Pathway: pyridoxal 5'-phosphate biosynthesis (cofactor biosynthesis) in Bacillus benzoevorans.
